Folate polyglutamylation I

Organism: Gossypium raimondii
Source: Plant Reactome R-GRA-1119617; GO: tetrahydrofolylpolyglutamate biosynthetic process (GO:0046901)

Inferred computationally, by protein orthology, from the curated rice pathway; names of forms and residue numbers follow that pathway's proteins.

Parent pathway: Cofactor biosyntheses

Steps, following the curated links (steps without a link are placed after those that make their inputs):

Step 1. Glycine hydroxymethyltransferase II
Inputs: 5,10-methylene-THF + Gly + H2O
Outputs: L-Ser + THF
Location: cytosol
Where:
  5,10-methylene-THF = (6R)-5,10-methylenetetrahydrofolic acid
  Gly = glycine zwitterion
  L-Ser = L-serine zwitterion
  THF = (6S)-5,6,7,8-tetrahydrofolate(2-)
Follows, from another pathway: dihydrofolate reductase (in Tetrahydrofolate biosynthesis I)

Step 2. Formate--tetrahydrofolate ligase
Inputs: THF + ATP + HCOOH
Outputs: ADP + Pi + 10-formyl-THF
Location: cytosol
Enzyme or catalyst: LOC105779835, formate-tetrahydrofolate ligase activity (EC 6.3.4.3)
Where:
  HCOOH = formate
  10-formyl-THF = 10-formyltetrahydrofolate(2-)
Follows, from another pathway: Glycine hydroxymethyltransferase (in Glycine biosynthesis I)
Followed by: step 3

Step 3. an N10-formyl-tetrahydrofolate+L-glutamate+ATP->an N10-formyl-tetrahydrofolate+ADP+phosphate
Inputs: an N10-formyl-tetrahydrofolate + L-Glu + ATP
Outputs: an N10-formyl-tetrahydrofolate + ADP + Pi
Location: cytosol
Enzyme or catalyst: Homologues of Mur ligase family protein (LOC_OS10G40130.1), tetrahydrofolylpolyglutamate synthase activity (EC 6.3.2.17)
Where:
  L-Glu = L-glutamate(1-)
  Homologues of Mur ligase family protein (LOC_OS10G40130.1) = any of LOC105789122, LOC105765229

Step 4. folylpolyglutamate synthetase
Inputs: ATP + a tetrahydrofolate polyglutamate + L-Glu
Outputs: ADP + Pi + a tetrahydrofolate polyglutamate
Location: cytosol
Enzyme or catalyst: Homologues of Mur ligase family protein (LOC_OS10G40130.1), tetrahydrofolylpolyglutamate synthase activity (EC 6.3.2.17)
Follows, from another pathway: Glycine hydroxymethyltransferase (in Glycine biosynthesis I); dihydrofolate reductase (in Tetrahydrofolate biosynthesis I)

Step 5. a 5,10-methylene-tetrahydrofolate+L-glutamate+ATP->a 5,10-methylene-tetrahydrofolate+phosphate+ADP
Inputs: 5,10-methylenetetrahydrofolate(2-) + L-Glu + ATP
Outputs: 5,10-methylenetetrahydrofolate(2-) + Pi + ADP
Location: cytosol
Enzyme or catalyst: Homologues of Mur ligase family protein (LOC_OS10G40130.1), tetrahydrofolylpolyglutamate synthase activity (EC 6.3.2.17)
Where:
  5,10-methylenetetrahydrofolate(2-) = (6R)-5,10-methylenetetrahydrofolate(2-)
Follows, from another pathway: Glycine hydroxymethyltransferase (in Glycine biosynthesis I)

Genes (3): LOC105765229, LOC105779835, LOC105789122